A KEGG organism pathway
Organism: Algirhabdus cladophorae (Prokaryotes > Bacteria > Alphaproteobacteria > Algirhabdus)
The steps and any description are KEGG's general ones. This genome's genes are matched to them by orthology.
Only part of this genome's gene assignments is listed here.

## Reaction sequence 1 (genes listed for only part of it)
(1) UDP-N-acetyl-alpha-D-glucosamine => UDP-3-O-(3-hydroxytetradecanoyl)-N-acetylglucosamine. (3R)-3-Hydroxytetradecanoyl-[acyl-carrier protein] + UDP-N-acetyl-alpha-D-glucosamine <=> Acyl-carrier protein + UDP-3-O-(3-hydroxytetradecanoyl)-N-acetylglucosamine (R04567, EC 2.3.1.129). Catalysed by UDP-N-acetylglucosamine acyltransferase: lpxA (ACIRQ6_07630).
(2) UDP-3-O-(3-hydroxytetradecanoyl)-N-acetylglucosamine => UDP-3-O-(3-hydroxytetradecanoyl)-D-glucosamine. UDP-3-O-(3-hydroxytetradecanoyl)-N-acetylglucosamine + H2O <=> UDP-3-O-(3-hydroxytetradecanoyl)-D-glucosamine + Acetate (R04587, EC 3.5.1.108). Catalysed by UDP-3-O-[3-hydroxymyristoyl] N-acetylglucosamine deacetylase: lpxC (ACIRQ6_04885).
(3) UDP-3-O-(3-hydroxytetradecanoyl)-D-glucosamine => UDP-2,3-bis(3-hydroxytetradecanoyl)glucosamine. UDP-3-O-(3-hydroxytetradecanoyl)-D-glucosamine + (3R)-3-Hydroxytetradecanoyl-[acyl-carrier protein] <=> UDP-2,3-bis(3-hydroxytetradecanoyl)glucosamine + Acyl-carrier protein (R04550, EC 2.3.1.191). Catalysed by UDP-3-O-[3-hydroxymyristoyl] glucosamine N-acyltransferase: lpxD (ACIRQ6_08465).
(4) UDP-2,3-bis(3-hydroxytetradecanoyl)glucosamine => Lipid X. UDP-2,3-bis(3-hydroxytetradecanoyl)glucosamine + H2O <=> UMP + Lipid X (R04549, EC 3.6.1.54). Catalysed by UDP-2,3-diacylglucosamine hydrolase: ACIRQ6_07635.
(5) UDP-2,3-bis(3-hydroxytetradecanoyl)glucosamine + Lipid X => Lipid A disaccharide. UDP-2,3-bis(3-hydroxytetradecanoyl)glucosamine + Lipid X <=> UDP + Lipid A disaccharide (R04606, EC 2.4.1.182). Catalysed by lipid-A-disaccharide synthase: lpxB (ACIRQ6_07640).
(6) Lipid A disaccharide => 2,3,2'3'-Tetrakis(3-hydroxytetradecanoyl)-D-glucosaminyl-1,6-beta-D-glucosamine 1,4'-bisphosphate. ATP + Lipid A disaccharide <=> ADP + 2,3,2'3'-Tetrakis(3-hydroxytetradecanoyl)-D-glucosaminyl-1,6-beta-D-glucosamine 1,4'-bisphosphate (R04657, EC 2.7.1.130). Catalysed by tetraacyldisaccharide 4'-kinase: lpxK (ACIRQ6_18220).
(7) 2,3,2'3'-Tetrakis(3-hydroxytetradecanoyl)-D-glucosaminyl-1,6-beta-D-glucosamine 1,4'-bisphosphate => 3-Deoxy-D-manno-octulosonyl-lipid IV(A). Reaction R04658.
(8) 3-Deoxy-D-manno-octulosonyl-lipid IV(A) => KDO2-lipid IVA. Reaction R05074.
(9) KDO2-lipid IVA => Lauroyl-KDO2-lipid IV(A). Dodecanoyl-[acyl-carrier protein] + KDO2-lipid IVA <=> Lauroyl-KDO2-lipid IV(A) + Acyl-carrier protein (R05146, EC 2.3.1.241). Catalysed by Kdo2-lipid IVA lauroyltransferase/acyltransferase: ACIRQ6_09005.
(10) Lauroyl-KDO2-lipid IV(A) => KDO2-lipid A. Reaction R05075.

## Further reactions
- Octadecanoyl-[acyl-carrier protein] + H. pylori KDO2-lipid IVA <=> Stearoyl-KDO2-lipid IVA + Acyl-carrier protein (R12193, EC 2.3.1.-). Catalysed by Kdo2-lipid IVA lauroyltransferase/acyltransferase: ACIRQ6_09005.

Name of this pathway: Lipopolysaccharide biosynthesis - Algirhabdus cladophorae
KEGG pathway acld00540
Class: Metabolism > Glycan biosynthesis and metabolism
